Glycerolipid metabolism in Stercorarius parasiticus

Class: Lipid metabolism. Proteins placed by automatic annotation (unreviewed entries).

Member: diacylglycerol kinase (ATP) (EC 2.7.1.107). Genes: Dgkd (STEPAR_R04799, A0A7K9F6B3)
  a 1,2-diacyl-sn-glycerol + ATP = a 1,2-diacyl-sn-glycero-3-phosphate + ADP + H(+) [RHEA:10272]
  1,2-di-(9Z-octadecenoyl)-sn-glycerol + ATP = 1,2-di-(9Z-octadecenoyl)-sn-glycero-3-phosphate + ADP + H(+) [RHEA:40327]
Member: diacylglycerol kinase (ATP) (EC 2.7.1.107). Genes: Dgkb_1 (STEPAR_R06159, A0A7K9G034)
  a 1,2-diacyl-sn-glycerol + ATP = a 1,2-diacyl-sn-glycero-3-phosphate + ADP + H(+) [RHEA:10272]
  1,2-di-(9Z-octadecenoyl)-sn-glycerol + ATP = 1,2-di-(9Z-octadecenoyl)-sn-glycero-3-phosphate + ADP + H(+) [RHEA:40327]
  1-octadecanoyl-2-(5Z,8Z,11Z,14Z-eicosatetraenoyl)-sn-glycerol + ATP = 1-octadecanoyl-2-(5Z,8Z,11Z,14Z-eicosatetraenoyl)-sn-glycero-3-phosphate + ADP + H(+) [RHEA:40323]
  1,2-didecanoyl-sn-glycerol + ATP = 1,2-didecanoyl-sn-glycero-3-phosphate + ADP + H(+) [RHEA:43428]
Member: diacylglycerol kinase (ATP) (EC 2.7.1.107); alkylglycerol kinase (EC 2.7.1.93). Genes: Dgkz (STEPAR_R14567, A0A7K9FW73)
  a 1,2-diacyl-sn-glycerol + ATP = a 1,2-diacyl-sn-glycero-3-phosphate + ADP + H(+) [RHEA:10272]
  1,2-di-(9Z-octadecenoyl)-sn-glycerol + ATP = 1,2-di-(9Z-octadecenoyl)-sn-glycero-3-phosphate + ADP + H(+) [RHEA:40327]
  1-octadecanoyl-2-(5Z,8Z,11Z,14Z-eicosatetraenoyl)-sn-glycerol + ATP = 1-octadecanoyl-2-(5Z,8Z,11Z,14Z-eicosatetraenoyl)-sn-glycero-3-phosphate + ADP + H(+) [RHEA:40323]
  1,2-didecanoyl-sn-glycerol + ATP = 1,2-didecanoyl-sn-glycero-3-phosphate + ADP + H(+) [RHEA:43428]
  a 1-O-alkyl-sn-glycerol + ATP = a 1-O-alkyl-sn-glycero-3-phosphate + ADP + H(+) [RHEA:16937]
  1-O-alkyl-2-acyl-sn-glycerol + ATP = 1-O-alkyl-2-acyl-sn-glycero-3-phosphate + ADP + H(+) [RHEA:44072]
  1-O-hexadecyl-2-acetyl-sn-glycerol + ATP = 1-O-hexadecyl-2-acetyl-sn-glycero-3-phosphate + ADP + H(+) [RHEA:41676]
  1-O-hexadecyl-sn-glycerol + ATP = 1-O-hexadecyl-sn-glycero-3-phosphate + ADP + H(+) [RHEA:41672]
  1-O-hexadecyl-2-(5Z,8Z,11Z,14Z-eicosatetraenoyl)-sn-glycerol + ATP = 1-O-hexadecyl-2-(5Z,8Z,11Z,14Z-eicosatetraenoyl)-sn-glycero-3-phosphate + ADP + H(+) [RHEA:40403]
  1-hexadecanoyl-2-(9Z-octadecenoyl)-sn-glycerol + ATP = 1-hexadecanoyl-2-(9Z-octadecenoyl)-sn-glycero-3-phosphate + ADP + H(+) [RHEA:43416]
  1-O-hexadecyl-2-(9Z-octadecenoyl)-sn-glycerol + ATP = 1-O-hexadecyl-2-(9Z-octadecenoyl)-sn-glycero-3-phosphate + ADP + H(+) [RHEA:40407]
  1-eicosanoyl-2-(5Z,8Z,11Z,14Z)-eicosatetraenoyl-sn-glycerol + ATP = 1-eicosanoyl-2-(5Z,8Z,11Z,14Z)-eicosatetraenoyl-sn-glycero-3-phosphate + ADP + H(+) [RHEA:40331]
  1-hexadecanoyl-2-(5Z,8Z,11Z,14Z-eicosatetraenoyl)-sn-glycerol + ATP = 1-hexadecanoyl-2-(5Z,8Z,11Z,14Z-eicosatetraenoyl)-sn-glycero-3-phosphate + ADP + H(+) [RHEA:40335]
  1,2-di-(5Z,8Z,11Z,14Z)-eicosatetraenoyl-sn-glycerol + ATP = 1,2-di-(5Z,8Z,11Z,14Z)-eicosatetraenoyl-sn-glycero-3-phosphate + ADP + H(+) [RHEA:40351]
  1-octadecanoyl-2-(4Z,7Z,10Z,13Z,16Z,19Z-docosahexaenoyl)-sn-glycerol + ATP = 1-octadecanoyl-2-(4Z,7Z,10Z,13Z,16Z,19Z-docosahexaenoyl)-sn-glycero-3-phosphate + ADP + H(+) [RHEA:40359]
  1,2-ditetradecanoyl-sn-glycerol + ATP = 1,2-ditetradecanoyl-sn-glycero-3-phosphate + ADP + H(+) [RHEA:43444]
  1-(9Z-octadecenoyl)-2-hexadecanoyl-sn-glycerol + ATP = 1-(9Z)-octadecenoyl-2-hexadecanoyl-sn-glycero-3-phosphate + ADP + H(+) [RHEA:43420]
  1-octadecanoyl-2-(9Z-octadecenoyl)-sn-glycerol + ATP = 1-octadecanoyl-2-(9Z-octadecenoyl)-sn-glycero-3-phosphate + ADP + H(+) [RHEA:43424]
Member: diacylglycerol kinase (ATP) (EC 2.7.1.107). Genes: Dgke (STEPAR_R06891, A0A7K9FTM2)
  a 1,2-diacyl-sn-glycerol + ATP = a 1,2-diacyl-sn-glycero-3-phosphate + ADP + H(+) [RHEA:10272]
  1,2-di-(9Z-octadecenoyl)-sn-glycerol + ATP = 1,2-di-(9Z-octadecenoyl)-sn-glycero-3-phosphate + ADP + H(+) [RHEA:40327]
  1-octadecanoyl-2-(9Z,12Z)-octadecadienoyl-sn-glycerol + ATP = 1-octadecanoyl-2-(9Z,12Z-octadecadienoyl)-sn-glycero-3-phosphate + ADP + H(+) [RHEA:40339]
  1,2-di-(5Z,8Z,11Z,14Z)-eicosatetraenoyl-sn-glycerol + ATP = 1,2-di-(5Z,8Z,11Z,14Z)-eicosatetraenoyl-sn-glycero-3-phosphate + ADP + H(+) [RHEA:40351]
  1-eicosanoyl-2-(5Z,8Z,11Z,14Z)-eicosatetraenoyl-sn-glycerol + ATP = 1-eicosanoyl-2-(5Z,8Z,11Z,14Z)-eicosatetraenoyl-sn-glycero-3-phosphate + ADP + H(+) [RHEA:40331]
  1-hexadecanoyl-2-(5Z,8Z,11Z,14Z-eicosatetraenoyl)-sn-glycerol + ATP = 1-hexadecanoyl-2-(5Z,8Z,11Z,14Z-eicosatetraenoyl)-sn-glycero-3-phosphate + ADP + H(+) [RHEA:40335]
  1,2-di-(9Z,12Z-octadecadienoyl)-sn-glycerol + ATP = 1,2-di-(9Z,12Z-octadecadienoyl)-sn-glycero-3-phosphate + ADP + H(+) [RHEA:40355]
Member: diacylglycerol kinase (ATP) (EC 2.7.1.107). Genes: Dgkh (STEPAR_R14353, A0A7K9F4E8)
  1,2-di-(9Z-octadecenoyl)-sn-glycerol + ATP = 1,2-di-(9Z-octadecenoyl)-sn-glycero-3-phosphate + ADP + H(+) [RHEA:40327]
  a 1,2-diacyl-sn-glycerol + ATP = a 1,2-diacyl-sn-glycero-3-phosphate + ADP + H(+) [RHEA:10272]
Member: diacylglycerol kinase (ATP) (EC 2.7.1.107); ceramide kinase (EC 2.7.1.138); acylglycerol kinase (EC 2.7.1.94). Genes: Agk (STEPAR_R09679, A0A7K9F2B9)
  1,2-di-(9Z-octadecenoyl)-sn-glycerol + ATP = 1,2-di-(9Z-octadecenoyl)-sn-glycero-3-phosphate + ADP + H(+) [RHEA:40327]
  a 1,2-diacyl-sn-glycerol + ATP = a 1,2-diacyl-sn-glycero-3-phosphate + ADP + H(+) [RHEA:10272]
  a 1-acyl-sn-glycerol + ATP = a 1-acyl-sn-glycero-3-phosphate + ADP + H(+) [RHEA:33747]
  1-(5Z,8Z,11Z,14Z-eicosatetraenoyl)-sn-glycerol + ATP = 1-(5Z,8Z,11Z,14Z-eicosatetraenoyl)-sn-glycero-3-phosphate + ADP + H(+) [RHEA:43328]
  1-(9Z-octadecenoyl)-sn-glycerol + ATP = 1-(9Z-octadecenoyl)-sn-glycero-3-phosphate + ADP + H(+) [RHEA:41079]
  an N-acylsphing-4-enine + ATP = an N-acylsphing-4-enine 1-phosphate + ADP + H(+) [RHEA:17929]
  a 2-acylglycerol + ATP = a 2-acyl-sn-glycerol 3-phosphate + ADP + H(+) [RHEA:39847]
  1-hexadecanoyl-sn-glycerol + ATP = 1-hexadecanoyl-sn-glycero-3-phosphate + ADP + H(+) [RHEA:43308]
  N-(hexanoyl)sphing-4-enine + ATP = N-hexanoylsphing-4-enine 1-phosphate + ADP + H(+) [RHEA:43312]
  2-(5Z,8Z,11Z,14Z-eicosatetraenoyl)-glycerol + ATP = 2-(5Z,8Z,11Z,14Z-eicosatetraenoyl)-sn-glycero-3-phosphate + ADP + H(+) [RHEA:43316]
  a monoacylglycerol + ATP = a monoacyl-sn-glycero-3-phosphate + ADP + H(+) [RHEA:19293]
Member: diacylglycerol kinase (ATP) (EC 2.7.1.107). Genes: Dgki (STEPAR_R09678, A0A7K9F2N9)
  1,2-di-(9Z-octadecenoyl)-sn-glycerol + ATP = 1,2-di-(9Z-octadecenoyl)-sn-glycero-3-phosphate + ADP + H(+) [RHEA:40327]
  a 1,2-diacyl-sn-glycerol + ATP = a 1,2-diacyl-sn-glycero-3-phosphate + ADP + H(+) [RHEA:10272]
  1-octadecanoyl-2-(5Z,8Z,11Z,14Z-eicosatetraenoyl)-sn-glycerol + ATP = 1-octadecanoyl-2-(5Z,8Z,11Z,14Z-eicosatetraenoyl)-sn-glycero-3-phosphate + ADP + H(+) [RHEA:40323]
Member: diacylglycerol kinase (ATP) (EC 2.7.1.107). Genes: Dgkb_0 (STEPAR_R07141, A0A7K9FQV0)
  1,2-di-(9Z-octadecenoyl)-sn-glycerol + ATP = 1,2-di-(9Z-octadecenoyl)-sn-glycero-3-phosphate + ADP + H(+) [RHEA:40327]
  a 1,2-diacyl-sn-glycerol + ATP = a 1,2-diacyl-sn-glycero-3-phosphate + ADP + H(+) [RHEA:10272]
  1-octadecanoyl-2-(5Z,8Z,11Z,14Z-eicosatetraenoyl)-sn-glycerol + ATP = 1-octadecanoyl-2-(5Z,8Z,11Z,14Z-eicosatetraenoyl)-sn-glycero-3-phosphate + ADP + H(+) [RHEA:40323]
  1,2-didecanoyl-sn-glycerol + ATP = 1,2-didecanoyl-sn-glycero-3-phosphate + ADP + H(+) [RHEA:43428]
